MapMan bin: External stimuli response > salinity > SOS (Salt Overly Sensitive) signalling pathway
Species: Oropetium thomaeum
Database: MapMan bin assignment (PLAZA 5.0)
Identifier: 26.6.1
Parent bin: External stimuli response > salinity
Child terms with annotated genes: External stimuli response > salinity > SOS (Salt Overly Sensitive) signalling pathway > SOS3-SOS2 signalling (4); External stimuli response > salinity > SOS (Salt Overly Sensitive) signalling pathway > sodium:proton antiporter (SOS1) (1); External stimuli response > salinity > SOS (Salt Overly Sensitive) signalling pathway > pyridoxal kinase (SOS4/SNO1) (1); External stimuli response > salinity > SOS (Salt Overly Sensitive) signalling pathway > regulatory factor (SOS5) (2)

External stimuli response > salinity > SOS (Salt Overly Sensitive) signalling pathway > SOS3-SOS2 signalling (4):
Ot_Chr1_g09210, Ot_Chr2_g17492, Ot_Chr3_g25041, Ot_Chr3_g19583

External stimuli response > salinity > SOS (Salt Overly Sensitive) signalling pathway > sodium:proton antiporter (SOS1) (1):
Ot_Chr10_g26045

External stimuli response > salinity > SOS (Salt Overly Sensitive) signalling pathway > pyridoxal kinase (SOS4/SNO1) (1):
Ot_Chr10_g18178

External stimuli response > salinity > SOS (Salt Overly Sensitive) signalling pathway > regulatory factor (SOS5) (2):
Ot_Chr3_g18845, Ot_Chr5_g04885
